Carnitine metabolism in Nocardiopsis alborubida

Class: Amine and polyamine metabolism. Proteins placed by automatic annotation (unreviewed entries).

Member: carnitine 3-dehydrogenase (EC 1.1.1.108). Genes: HGB44_27980 (A0A7X6RTK4)
  carnitine + NAD(+) = 3-dehydrocarnitine + NADH + H(+) [RHEA:19265]
